# Mesorhizobium sp. AR07

Carbohydrate-active enzymes of this genome, by CAZy family (locus or protein name [GenBank protein]).
Taxonomy ID: 2865838
Lineage: cellular organisms; Bacteria; Pseudomonadati; Pseudomonadota; Alphaproteobacteria; Hyphomicrobiales; Phyllobacteriaceae; Mesorhizobium; unclassified Mesorhizobium
Glycoside Hydrolases (GH) in 44 proteins; GlycosylTransferases (GT) in 63 proteins; Carbohydrate Esterases (CE) in 4 proteins; Carbohydrate-Binding Modules (CBM) in 5 proteins

GH3 (1): BPNPMPFG_001323 (NagZ) [UVK45759.1]
GH4 (2): BPNPMPFG_005519 [UVK43693.1]; BPNPMPFG_005524 [UVK43698.1]
GH5 (2): BPNPMPFG_002049 [UVK46407.1]; BPNPMPFG_003922 [UVK47822.1]
GH13 (2): BPNPMPFG_004941 [UVK43178.1]; BPNPMPFG_006369 [UVK44449.1]
GH15 (1): BPNPMPFG_004154 [UVK42469.1]
GH16 (1): BPNPMPFG_005114 [UVK43332.1]
GH23 (8): BPNPMPFG_001710 [UVK46104.1]; BPNPMPFG_006477 [UVK44548.1]; BPNPMPFG_003849 [UVK42193.1]; BPNPMPFG_007837 [UVK48461.1]; BPNPMPFG_007590 [UVK48251.1]; BPNPMPFG_002625 [UVK46902.1]; BPNPMPFG_006914 [UVK49266.1]; BPNPMPFG_007594 [UVK48255.1]
GH24 (1): BPNPMPFG_002506 [UVK46796.1]
GH25 (4): BPNPMPFG_000561 [UVK45068.1]; BPNPMPFG_001718 [UVK46112.1]; BPNPMPFG_006480 [UVK44550.1]; BPNPMPFG_006215 [UVK47984.1]
GH102 (1): BPNPMPFG_004371 [UVK42669.1]
GH103 (4): BPNPMPFG_001719 [UVK46113.1]; BPNPMPFG_005304 [UVK43502.1]; BPNPMPFG_004276 [UVK42581.1]; BPNPMPFG_003053 [UVK47289.1]
GH106 (1): BPNPMPFG_008251 [UVK49575.1]
GH108 (3): BPNPMPFG_000881 [UVK45353.1]; BPNPMPFG_001886 (fragment) [UVK47677.1]; BPNPMPFG_008198 (fragment) [UVK49538.1]
GH127 (2): BPNPMPFG_002146 [UVK46489.1]; BPNPMPFG_006946 [UVK49211.1]
GH144 (1): BPNPMPFG_005082 [UVK43302.1]
GH176 (1): BPNPMPFG_001768 [UVK46155.1]
GHnc (5): BPNPMPFG_001781 [UVK46168.1]; BPNPMPFG_002306 [UVK46620.1]; BPNPMPFG_008250 [UVK49574.1]; BPNPMPFG_002984 [UVK47223.1]; BPNPMPFG_002305 [UVK46619.1]
GT1 (2): BPNPMPFG_004117 [UVK42433.1]; BPNPMPFG_004123 [UVK42438.1]
GT2 (19): BPNPMPFG_000472 [UVK44991.1]; BPNPMPFG_006349 [UVK44430.1]; BPNPMPFG_000918 [UVK45388.1]; BPNPMPFG_005124 [UVK43341.1]; BPNPMPFG_006336 [UVK44418.1]; BPNPMPFG_003553 [UVK41940.1]; BPNPMPFG_005845 [UVK43984.1]; BPNPMPFG_005122 [UVK43340.1]; BPNPMPFG_005112 [UVK43330.1]; BPNPMPFG_005543 [UVK43715.1]; BPNPMPFG_001254 [UVK45694.1]; BPNPMPFG_005482 [UVK47929.1]; BPNPMPFG_005123 [UVK47911.1]; BPNPMPFG_007271 (NodC) [UVK48778.1]; BPNPMPFG_004773 [UVK47885.1]; BPNPMPFG_003088 [UVK47320.1]; BPNPMPFG_002641 [UVK46917.1]; BPNPMPFG_002511 [UVK46801.1]; BPNPMPFG_002265 (fragment) [UVK46588.1]
GT2+GT4 (1): BPNPMPFG_006338 [UVK44420.1]
GT4 (12): BPNPMPFG_000401 [UVK44926.1]; BPNPMPFG_002047 (fragment) [UVK46405.1]; BPNPMPFG_005118 [UVK43336.1]; BPNPMPFG_006316 [UVK44400.1]; BPNPMPFG_005888 [UVK44019.1]; BPNPMPFG_005846 [UVK43985.1]; BPNPMPFG_001769 [UVK46156.1]; BPNPMPFG_002048 [UVK46406.1]; BPNPMPFG_006337 [UVK44419.1]; BPNPMPFG_002718 [UVK46983.1]; BPNPMPFG_006896 [UVK49171.1]; BPNPMPFG_000157 [UVK47577.1]
GT5 (1): BPNPMPFG_006366 (GlgA) [UVK44446.1]
GT9 (3): BPNPMPFG_006289 [UVK44374.1]; BPNPMPFG_002647 (WaaF) [UVK46923.1]; BPNPMPFG_002648 (WaaC) [UVK46924.1]
GT19 (1): BPNPMPFG_000994 (LpxB) [UVK45457.1]
GT20 (2): BPNPMPFG_001767 [UVK46154.1]; BPNPMPFG_006766 [UVK49080.1]
GT21 (1): BPNPMPFG_005413 [UVK43604.1]
GT25 (1): BPNPMPFG_005164 [UVK43372.1]
GT25+GT121 (1): BPNPMPFG_006277 [UVK44363.1]
GT26 (1): BPNPMPFG_005545 [UVK43717.1]
GT28 (1): BPNPMPFG_001695 (MurG) [UVK46092.1]
GT30 (1): BPNPMPFG_000242 (WaaA) [UVK44783.1]
GT35 (1): BPNPMPFG_006363 [UVK44443.1]
GT51 (5): BPNPMPFG_006419 [UVK44495.1]; BPNPMPFG_000631 [UVK45133.1]; BPNPMPFG_003207 [UVK47433.1]; BPNPMPFG_001789 (PbpC) [UVK47670.1]; BPNPMPFG_003836 [UVK47817.1]
GT84+GH189+GH94 (1): BPNPMPFG_000286 [UVK44823.1]
GT102 (1): BPNPMPFG_002267 (fragment) [UVK46589.1]
GT107+GT107 (1): BPNPMPFG_007878 (fragment) [UVK48495.1]
GT119 (1): BPNPMPFG_001696 (FtsW) [UVK46093.1]
GT121 (1): BPNPMPFG_006352 [UVK44433.1]
GTnc (3): BPNPMPFG_005080 [UVK43300.1]; BPNPMPFG_005121 [UVK43339.1]; BPNPMPFG_006186 [UVK44282.1]
CE4 (2): BPNPMPFG_004962 (PuuE) [UVK43198.1]; BPNPMPFG_007272 (NodB) [UVK48779.1]
CE9 (1): BPNPMPFG_004546 (NagA) [UVK42825.1]
CE11 (1): BPNPMPFG_001688 (LpxC) [UVK46085.1]
CBM48+GH13 (2): BPNPMPFG_006364 (GlgB) [UVK44444.1]; BPNPMPFG_006368 (GlgX) [UVK44448.1]
CBM50 (2): BPNPMPFG_000042 [UVK44599.1]; BPNPMPFG_004866 (LysM) [UVK43111.1]
CBM50+CBM50 (1): BPNPMPFG_001313 [UVK45750.1]